A KEGG organism pathway
Organism: Macaca nemestrina (pig-tailed macaque) (Eukaryotes > Animals > Mammals > Primates)
Genes are placed on KEGG's reference pathway by orthology. The organism may not use every step.

Interactions and regulation (reference wiring, genes placed by orthology):
* TGFB1/TGFB2/TGFB3 activates TGFBR1/TGFBR2.
* TGFBR1/TGFBR2 activates SMAD3.
* ADP activates STK11.
* STK11 activates PRKAA1 group (PRKAA1, PRKAA2, PRKAB2, PRKAB1, PRKAG2, PRKAG3, PRKAG1) and FOXO1 group (FOXO1, FOXO3, FOXO4, FOXO6) by phosphorylation.
* PRKAA1 group activates FOXO1 group by phosphorylation.
* AMP activates STK11.
* SMAD4 activates SMAD3.
* MAPK10/MAPK9/MAPK8 activates FOXO1 group by phosphorylation.
* STK4 activates FOXO1 group by phosphorylation.
* NLK inhibits FOXO1 group by phosphorylation.
* IGF1 activates IGF1R.
* IGF1R activates IRS1/IRS2/IRS4.
* IRS1/IRS2/IRS4 activates PIK3CB group (PIK3CB, PIK3CD, PIK3CA, PIK3R1, PIK3R2, PIK3R3).
* PIK3CB group activates Phosphatidylinositol-3,4,5-trisphosphate.
* Phosphatidylinositol-3,4,5-trisphosphate activates PDPK1.
* PDPK1 activates CHUK/IKBKB, AKT3/AKT1/AKT2 and SGK1/SGK2/SGK3 by phosphorylation.
* SGK1/SGK2/SGK3 inhibits FOXO1 group by phosphorylation.
* AKT3/AKT1/AKT2 activates CHUK/IKBKB by phosphorylation.
* AKT3/AKT1/AKT2 inhibits FOXO1 group by phosphorylation.
* CHUK/IKBKB inhibits FOXO1 group by phosphorylation.
* CHUK/IKBKB inhibits PTEN.
* PTEN inhibits Phosphatidylinositol-3,4,5-trisphosphate by dephosphorylation.
* INS activates INSR.
* INSR activates IRS1/IRS2/IRS4.
* SETD7 inhibits FOXO1 group by methylation.
* L-Glutamate activates GRM1.
* GRM1 binds HOMER1/HOMER3/HOMER2 and AGAP2.
* HOMER1/HOMER3/HOMER2 indirectly activates PIK3CB group.
* AGAP2 indirectly activates PIK3CB group.
* IL6 indirectly activates STAT3.
* STAT3 activates FOXO1 group.
* IL10 indirectly activates STAT3.
* CSNK1E activates FOXO1 group by phosphorylation.
* MAPK14 group (MAPK14, MAPK13, MAPK11, MAPK12) activates FOXO1 group by phosphorylation.
* CDK2 inhibits FOXO1 group by phosphorylation.
* PRMT1 activates FOXO1 group by methylation.
* USP7 inhibits FOXO1 group.
* FOXO1 group induces expression of CCNB1/CCNB2/CCNB3, CCND1/CCND2, CCNG2, CDKN2B, CDKN2D, CDKN1A, CDKN1B, RBL2, PLK1 group (PLK1, PLK2, PLK3, PLK4), GADD45B/GADD45A/GADD45G, FASLG, BCL2L11, TNFSF10, BCL6, BNIP3, ATG12, GABARAP/GABARAPL2/GABARAPL1, CAT, SOD2, ATM, PCK1/PCK2, G6PC3/G6PC1/G6PC2, IL7R, KLF2, S1PR1/S1PR4, RAG1/RAG2, FBXO32/FBXO25 and DEPP1.
* EGF activates EGFR.
* EGFR activates GRB2.
* GRB2 activates SOS1/SOS2.
* SOS1/SOS2 activates HRAS/KRAS/NRAS.
* HRAS/KRAS/NRAS activates BRAF/RAF1/ARAF.
* BRAF/RAF1/ARAF activates MAP2K1/MAP2K2 by phosphorylation.
* MAP2K1/MAP2K2 activates MAPK1/MAPK3 by phosphorylation.
* MAPK1/MAPK3 inhibits FOXO1 group by phosphorylation.

Genes:
* PIK3CB (105469947): phosphatidylinositol 4,5-bisphosphate 3-kinase catalytic subunit beta isoform isoform X1 [K00922; EC 2.7.1.153]
* PIK3CD (105478978): phosphatidylinositol 4,5-bisphosphate 3-kinase catalytic subunit delta isoform isoform X1 [K00922; EC 2.7.1.153]
* PIK3CA (105489973): phosphatidylinositol 4,5-bisphosphate 3-kinase catalytic subunit alpha isoform [K00922; EC 2.7.1.153]
* G6PC3 (105469320): glucose-6-phosphatase 3 isoform X1 [K01084; EC 3.1.3.9]
* G6PC1 (105472085): glucose-6-phosphatase [K01084; EC 3.1.3.9]
* G6PC2 (105483371): glucose-6-phosphatase 2 [K01084; EC 3.1.3.9]
* PTEN (105480917): phosphatidylinositol 3,4,5-trisphosphate 3-phosphatase and dual-specificity protein phosphatase PTEN isoform X1 [K01110; EC 3.1.3.16, 3.1.3.48, 3.1.3.67]
* PCK1 (105470606): phosphoenolpyruvate carboxykinase, cytosolic [GTP] [K01596; EC 4.1.1.32]
* PCK2 (105477850): phosphoenolpyruvate carboxykinase [GTP], mitochondrial isoform X1 [K01596; EC 4.1.1.32]
* CDK2 (105474169): cyclin-dependent kinase 2 isoform X1 [K02206; EC 2.7.11.22]
* PIK3R1 (105475205): phosphatidylinositol 3-kinase regulatory subunit alpha isoform X1 [K02649]
* PIK3R2 (105488082): LOW QUALITY PROTEIN: phosphatidylinositol 3-kinase regulatory subunit beta [K02649]
* PIK3R3 (105494953): LOW QUALITY PROTEIN: phosphatidylinositol 3-kinase regulatory subunit gamma [K02649]
* HRAS (105494134): GTPase HRas isoform X1 [K02833]
* SOS1 (105465416): son of sevenless homolog 1 [K03099]
* SOS2 (105481847): LOW QUALITY PROTEIN: son of sevenless homolog 2 [K03099]
* CAT (105471546): catalase [K03781; EC 1.11.1.6]
* SKP2 (105473080): S-phase kinase-associated protein 2 isoform X1 [K03875]
* S1PR1 (105485479): sphingosine 1-phosphate receptor 1 [K04288]
* S1PR4 (105485644): sphingosine 1-phosphate receptor 4 [K04293]
* EGF (105486254): pro-epidermal growth factor isoform X1 [K04357]
* EGFR (105493061): epidermal growth factor receptor isoform X1 [K04361; EC 2.7.10.1]
* GRB2 (105469160): growth factor receptor-bound protein 2 [K04364]
* BRAF (105471274): serine/threonine-protein kinase B-raf isoform X1 [K04365; EC 2.7.11.1]
* RAF1 (105477727): RAF proto-oncogene serine/threonine-protein kinase isoform X1 [K04366; EC 2.7.11.1]
* MAP2K1 (105488275): dual specificity mitogen-activated protein kinase kinase 1 [K04368; EC 2.7.12.2]
* MAP2K2 (105485357): dual specificity mitogen-activated protein kinase kinase 2 isoform X1 [K04369; EC 2.7.12.2]
* MAPK1 (105480656): LOW QUALITY PROTEIN: mitogen-activated protein kinase 1 [K04371; EC 2.7.11.24]
* MAPK3 (105482882): mitogen-activated protein kinase 3 [K04371; EC 2.7.11.24]
* TGFBR2 (105470963): TGF-beta receptor type-2 isoform X1 [K04388; EC 2.7.11.30]
* FASLG (105484428): tumor necrosis factor ligand superfamily member 6 [K04389]
* GADD45B (105485789): growth arrest and DNA damage-inducible protein GADD45 beta [K04402]
* GADD45A (105498437): growth arrest and DNA damage-inducible protein GADD45 alpha [K04402]
* GADD45G (105498812): growth arrest and DNA damage-inducible protein GADD45 gamma [K04402]
* STK4 (105496420): serine/threonine kinase 4 [K04411]
* MAPK10 (105479668): mitogen-activated protein kinase 10 isoform X1 [K04440; EC 2.7.11.24]
* MAPK9 (105484084): mitogen-activated protein kinase 9 [K04440; EC 2.7.11.24]
* MAPK8 (105486663): mitogen-activated protein kinase 8 isoform X1 [K04440; EC 2.7.11.24]
* MAPK14 (105474512): mitogen-activated protein kinase 14 isoform X1 [K04441; EC 2.7.11.24]
* MAPK13 (105474514): mitogen-activated protein kinase 13 isoform X1 [K04441; EC 2.7.11.24]
* MAPK11 (105489757): mitogen-activated protein kinase 11 [K04441; EC 2.7.11.24]
* MAPK12 (105489758): mitogen-activated protein kinase 12 isoform X1 [K04441; EC 2.7.11.24]
* AKT3 (105474669): RAC-gamma serine/threonine-protein kinase isoform X1 [K04456; EC 2.7.11.1]
* AKT1 (105489842): RAC-alpha serine/threonine-protein kinase [K04456; EC 2.7.11.1]
* AKT2 (105495343): RAC-beta serine/threonine-protein kinase isoform X1 [K04456; EC 2.7.11.1]
* CHUK (105478402): inhibitor of nuclear factor kappa-B kinase subunit alpha isoform X1 [K04467; EC 2.7.11.10]
* NLK (105476015): serine/threonine-protein kinase NLK isoform X1 [K04468; EC 2.7.11.24]
* EP300 (105464388): histone acetyltransferase p300 [K04498; EC 2.3.1.48]
* CREBBP (105467854): CREB-binding protein isoform X1 [K04498; EC 2.3.1.48]
* SMAD4 (105489417): mothers against decapentaplegic homolog 4 [K04501]
* CCND1 (105469727): G1/S-specific cyclin-D1 [K04503]
* INS (105469786): insulin isoform X1 [K04526]
* INSR (105487005): LOW QUALITY PROTEIN: insulin receptor [K04527; EC 2.7.10.1]
* SOD2 (105492026): superoxide dismutase [Mn], mitochondrial [K04564; EC 1.15.1.1]
* GRM1 (105488979): metabotropic glutamate receptor 1 [K04603]
* TGFBR1 (105477209): TGF-beta receptor type-1 isoform X1 [K04674; EC 2.7.11.30]
* CDKN2B (105498411): cyclin-dependent kinase 4 inhibitor B [K04685]
* STAT3 (105472413): signal transducer and activator of transcription 3 [K04692]
* TNFSF10 (105465646): tumor necrosis factor ligand superfamily member 10 [K04721]
* ATM (105493755): serine-protein kinase ATM [K04728; EC 2.7.11.1]
* IL7R (105473067): interleukin-7 receptor subunit alpha [K05072]
* IGF1R (105479398): insulin-like growth factor 1 receptor isoform X1 [K05087; EC 2.7.10.1]
* IL6 (105475680): interleukin-6 isoform X1 [K05405]
* IL10 (105484849): interleukin-10 precursor [K05443]
* IGF1 (105493817): insulin-like growth factor I isoform X3 [K05459]
* CCNB1 (105475199): G2/mitotic-specific cyclin-B1 [K05868]
* PDPK1 (105485792): 3-phosphoinositide-dependent protein kinase 1 isoform X3 [K06276; EC 2.7.11.1]
* CDKN2D (105475371): cyclin-dependent kinase inhibitor 2D [K06623]
* CDKN1B (105482108): cyclin-dependent kinase inhibitor 1B isoform X1 [K06624]
* CDKN1A (105474528): cyclin-dependent kinase inhibitor 1 [K06625]
* PLK1 (105485025): serine/threonine-protein kinase PLK1 [K06631; EC 2.7.11.21]
* MDM2 (105473404): E3 ubiquitin-protein ligase Mdm2 isoform X1 [K06643; EC 2.3.2.27]
* IRS2 (105485304): insulin receptor substrate 2 [K07187]
* SLC2A4 (105473329): solute carrier family 2, facilitated glucose transporter member 4 [K07191]
* PRKAA1 (105487437): 5'-AMP-activated protein kinase catalytic subunit alpha-1 isoform X1 [K07198; EC 2.7.11.31]
* PRKAA2 (105495129): 5'-AMP-activated protein kinase catalytic subunit alpha-2 [K07198; EC 2.7.11.31]
* PRKAB2 (105479021): 5'-AMP-activated protein kinase subunit beta-2 [K07199]
* PRKAB1 (105494900): 5'-AMP-activated protein kinase subunit beta-1 isoform X1 [K07199]
* PRKAG2 (105474924): 5'-AMP-activated protein kinase subunit gamma-2 isoform X1 [K07200]
* PRKAG3 (105481231): 5'-AMP-activated protein kinase subunit gamma-3 isoform X1 [K07200]
* PRKAG1 (105492889): 5'-AMP-activated protein kinase subunit gamma-1 isoform X1 [K07200]
* FOXO1 (105491751): forkhead box protein O1 [K07201]
* IKBKB (105476527): inhibitor of nuclear factor kappa-B kinase subunit beta isoform X1 [K07209; EC 2.7.11.10]
* STK11 (105486273): serine/threonine-protein kinase STK11 isoform X1 [K07298; EC 2.7.11.1]
* KRAS (105492133): GTPase KRas isoform X1 [K07827]
* NRAS (105479146): GTPase NRas [K07828]
* ATG12 (105500001): ubiquitin-like protein ATG12 isoform X1 [K08336]
* GABARAP (105473310): gamma-aminobutyric acid receptor-associated protein [K08341]
* GABARAPL2 (105491261): gamma-aminobutyric acid receptor-associated protein-like 2 isoform X1 [K08341]
* GABARAPL1 (105499929): gamma-aminobutyric acid receptor-associated protein-like 1 [K08341]
* ARAF (105463916): serine/threonine-protein kinase A-Raf isoform X1 [K08845; EC 2.7.11.1]
* PLK2 (105499421): serine/threonine-protein kinase PLK2 [K08861; EC 2.7.11.21]
* PLK3 (105494921): serine/threonine-protein kinase PLK3 isoform X1 [K08862; EC 2.7.11.21]
* PLK4 (105486101): serine/threonine-protein kinase PLK4 isoform X1 [K08863; EC 2.7.11.21]
* CSNK1E (105464452): casein kinase I isoform X1 [K08960; EC 2.7.11.1]
* FOXG1 (112422924): forkhead box protein G [K09385]
* FOXO3 (105492041): forkhead box protein O3 [K09408]
* CCNG2 (105477245): cyclin G2 [K10146]
* CCND2 (105484147): G1/S-specific cyclin-D2 [K10151]
* FBXO32 (105468488): F-box protein 25/32 [K10305]
* FBXO25 (105491906): F-box protein 25/32 [K10305]
* RAG1 (105471573): V(D)J recombination-activating protein 1 [K10628; EC 2.3.2.27]
* RAG2 (105471575): recombination-activating protein 2 [K10988]
* SIRT1 (105466131): NAD-dependent protein deacetylase sirtuin-1 isoform X1 [K11411; EC 2.3.1.286]
* SETD7 (105493270): histone-lysine N-methyltransferase SETD7 isoform X1 [K11431; EC 2.1.1.364]
* PRMT1 (105497185): protein arginine N-methyltransferase 1 isoform X1 [K11434; EC 2.1.1.319]
* USP7 (105467794): ubiquitin carboxyl-terminal hydrolase 7 isoform X1 [K11838; EC 3.4.19.12]
* FOXO4 (105476653): forkhead box protein O4 [K12358]
* SGK1 (105465645): serine/threonine-protein kinase Sgk1 isoform X1 [K13302; EC 2.7.11.1]
* SGK2 (105496377): serine/threonine-protein kinase Sgk2 isoform X1 [K13303; EC 2.7.11.1]
* SGK3 (105482178): serine/threonine-protein kinase Sgk3 isoform X1 [K13304; EC 2.7.11.1]
* TGFB1 (105495300): transforming growth factor beta-1 [K13375]
* TGFB2 (105493507): transforming growth factor beta-2 isoform X1 [K13376]
* TGFB3 (105495762): transforming growth factor beta-3 [K13377]
* HOMER1 (105475087): homer [K15010]
* HOMER3 (105484919): homer [K15010]
* HOMER2 (105497475): homer [K15010]
* BNIP3 (105470908): LOW QUALITY PROTEIN: BCL2/adenovirus E1B 19 kDa protein-interacting protein 3 [K15464]
* BCL6 (105470884): B-cell lymphoma 6 protein [K15618]
* IRS1 (105473988): insulin receptor substrate 1 [K16172]
* RBL2 (105494099): retinoblastoma-like protein 2 isoform X1 [K16332]
* BCL2L11 (105471817): bcl-2-like protein 11 isoform X1 [K16341]
* IRS4 (105490457): insulin receptor substrate 4 [K17446]
* KLF2 (105493383): krueppel-like factor 2 [K17845]
* FOXO6 (105494829): forkhead box protein O6 [K17847]
* AGAP2 (105474082): arf-GAP with GTPase, ANK repeat and PH domain-containing protein 2 isoform X1 [K17848]
* CCNB2 (105489522): G2/mitotic-specific cyclin-B2 isoform X1 [K21770]
* CCNB3 (105493944): G2/mitotic-specific cyclin-B3 isoform X1 [K21771]
* SMAD3 (105488126): mothers against decapentaplegic homolog 3 isoform X1 [K23605]
* DEPP1 (105486579): protein DEPP1 [K27679]

This pathway is FoxO signaling pathway - Macaca nemestrina (pig-tailed macaque).
KEGG pathway mni04068
Class: Environmental Information Processing > Signal transduction

The forkhead box O (FOXO) family of transcription factors regulates the expression of genes in cellular physiological events including apoptosis, cell-cycle control, glucose metabolism, oxidative stress resistance, and longevity. A central regulatory mechanism of FOXO proteins is phosphorylation by the serine-threonine kinase Akt/protein kinase B (Akt/PKB), downstream of phosphatidylinositol 3-kinase (PI3K), in response to insulin or several growth factors. Phosphorylation at three conserved residues results in the export of FOXO proteins from the nucleus to the cytoplasm, thereby decreasing expression of FOXO target genes. In contrast, the stress-activated c-Jun N-terminal kinase (JNK) and the energy sensing AMP-activated protein kinase (AMPK), upon oxidative and nutrient stress stimuli phosphorylate and activate FoxOs. Aside from PKB, JNK and AMPK, FOXOs are regulated by multiple players through several post-translational modifications, including phosphorylation, but also acetylation, methylation and ubiquitylation.
